Afu_draft (panAsp-GEM): Linoleic acid metabolism
Organism: Aspergillus fumigatus
3 reactions and 3 genes.
The model file names no subsystems; reactions are grouped by the subsystem or pathway that their identifiers have in BiGG, VMH, KEGG or MetaCyc, so a group may be only a fragment of its pathway.

reaction | equation | compartment | EC | gene rule | PMID
linoleate: monooxygenase | NADPH + linoleate + oxygen => NADP(+) + H2O + 9(10)-EpOME | cytoplasm | 1.14.13.-, 1.14.14.1, 1.14.14.- | cluster_1090 or cluster_8670 | -
linoleate epoxidase | NADPH + linoleate + oxygen => NADP(+) + H2O + 12(13)-EpOME | cytoplasm | 1.14.13.-, 1.14.14.1, 1.14.14.- | cluster_1090 or cluster_8670 | -
linoleate:oxygen (10R)-oxidoreductase | oxygen + linoleate => (8E,10R,12Z)-10-Hydroperoxy-8,12-octadecadienoate | mitochondrion | 1.13.11.62 | cluster_1013 | -